Pathway: Phenylalanine, tyrosine and tryptophan biosynthesis - Campylobacter showae
KEGG pathway csho00400
Organism: Campylobacter showae (Prokaryotes > Bacteria > Campylobacterota > Campylobacter)
Genes are placed on KEGG's reference pathway by orthology. The organism may not use every step.
Class: Metabolism > Amino acid metabolism

## Shikimate pathway, phosphoenolpyruvate + erythrose-4P => chorismate (module M00022, complete in this genome)
(1) Phosphoenolpyruvate + D-Erythrose 4-phosphate => 2-Dehydro-3-deoxy-D-arabino-heptonate 7-phosphate. Phosphoenolpyruvate + D-Erythrose 4-phosphate + H2O <=> 2-Dehydro-3-deoxy-D-arabino-heptonate 7-phosphate + Orthophosphate (R01826, EC 2.5.1.54). Catalysed by 3-deoxy-7-phosphoheptulonate synthase: aroG (CSHOW_1094).
(2) 2-Dehydro-3-deoxy-D-arabino-heptonate 7-phosphate => 3-Dehydroquinate. 2-Dehydro-3-deoxy-D-arabino-heptonate 7-phosphate <=> 3-Dehydroquinate + Orthophosphate (R03083, EC 4.2.3.4). Catalysed by 3-dehydroquinate synthase: aroB (CSHOW_0904).
(3) 3-Dehydroquinate <=> 3-Dehydroshikimate. 3-Dehydroquinate <=> 3-Dehydroshikimate + H2O (R03084, EC 4.2.1.10). Catalysed by 3-dehydroquinate dehydratase II: aroD (CSHOW_0396).
(4) 3-Dehydroshikimate <=> Shikimate. Shikimate + NADP+ <=> 3-Dehydroshikimate + NADPH + H+ (R02413, EC 1.1.1.25). Catalysed by shikimate dehydrogenase: aroE (CSHOW_0537).
(5) Shikimate => Shikimate 3-phosphate. ATP + Shikimate <=> ADP + Shikimate 3-phosphate (R02412, EC 2.7.1.71). Catalysed by shikimate kinase: aroK (CSHOW_1498).
(6) Shikimate 3-phosphate <=> 5-O-(1-Carboxyvinyl)-3-phosphoshikimate. Phosphoenolpyruvate + Shikimate 3-phosphate <=> Orthophosphate + 5-O-(1-Carboxyvinyl)-3-phosphoshikimate (R03460, EC 2.5.1.19). Catalysed by 3-phosphoshikimate 1-carboxyvinyltransferase: aroA (CSHOW_0582).
(7) 5-O-(1-Carboxyvinyl)-3-phosphoshikimate => Chorismate. 5-O-(1-Carboxyvinyl)-3-phosphoshikimate <=> Chorismate + Orthophosphate (R01714, EC 4.2.3.5). Catalysed by chorismate synthase: aroC (CSHOW_1991).

## Tryptophan biosynthesis, chorismate => tryptophan (module M00023, complete in this genome)
(1) Chorismate => Anthranilate. Chorismate + Ammonia <=> Anthranilate + Pyruvate + H2O (R00985, EC 4.1.3.27). Catalysed by anthranilate synthase component I: trpE (CSHOW_0311); anthranilate synthase/phosphoribosyltransferase: trpDG (CSHOW_0309). Alternatively: Chorismate + L-Glutamine <=> Anthranilate + Pyruvate + L-Glutamate (R00986, EC 4.1.3.27). Catalysed by anthranilate synthase component I: trpE; anthranilate synthase/phosphoribosyltransferase: trpDG.
(2) Anthranilate <=> N-(5-Phospho-D-ribosyl)anthranilate. N-(5-Phospho-D-ribosyl)anthranilate + Diphosphate <=> Anthranilate + 5-Phospho-alpha-D-ribose 1-diphosphate (R01073, EC 2.4.2.18). Catalysed by anthranilate synthase/phosphoribosyltransferase: trpDG.
(3) N-(5-Phospho-D-ribosyl)anthranilate <=> 1-(2-Carboxyphenylamino)-1-deoxy-D-ribulose 5-phosphate (R03509, EC 5.3.1.24). Catalysed by phosphoribosylanthranilate isomerase: trpF (CSHOW_0308).
(4) 1-(2-Carboxyphenylamino)-1-deoxy-D-ribulose 5-phosphate <=> Indoleglycerol phosphate. 1-(2-Carboxyphenylamino)-1-deoxy-D-ribulose 5-phosphate <=> Indoleglycerol phosphate + CO2 + H2O (R03508, EC 4.1.1.48). Catalysed by indole-3-glycerol phosphate synthase: trpC (CSHOW_1088).
(5) Indoleglycerol phosphate <=> L-Tryptophan. L-Serine + Indoleglycerol phosphate <=> L-Tryptophan + D-Glyceraldehyde 3-phosphate + H2O (R02722, EC 4.2.1.20). Catalysed by tryptophan synthase alpha chain: trpA (CSHOW_0306); tryptophan synthase beta chain: trpB (CSHOW_0307).

## Tyrosine biosynthesis, chorismate => HPP => tyrosine (module M00025, partly present)
(1) Chorismate <=> Prephenate (R01715, EC 5.4.99.5). Catalysed by chorismate mutase / prephenate dehydratase: pheA (CSHOW_0267).
(2) Prephenate <=> 3-(4-Hydroxyphenyl)pyruvate. Prephenate + NAD+ <=> 3-(4-Hydroxyphenyl)pyruvate + CO2 + NADH + H+ (R01728, EC 1.3.1.12). Catalysed by prephenate dehydrogenase: tyrA (CSHOW_0386).
(3) 3-(4-Hydroxyphenyl)pyruvate <=> L-Tyrosine. L-Tyrosine + 2-Oxoglutarate <=> 3-(4-Hydroxyphenyl)pyruvate + L-Glutamate (R00734, EC 2.6.1.1, 2.6.1.9). Catalysed by aspartate aminotransferase: aspB (CSHOW_1006); histidinol-phosphate aminotransferase: hisC (CSHOW_0268).

## Further reactions
* Prephenate => Phenylpyruvate. Prephenate <=> Phenylpyruvate + H2O + CO2 (R01373, EC 4.2.1.51). Catalysed by chorismate mutase / prephenate dehydratase: pheA.
* Phenylpyruvate <=> L-Phenylalanine. L-Phenylalanine + 2-Oxoglutarate <=> Phenylpyruvate + L-Glutamate (R00694, EC 2.6.1.1, 2.6.1.9). Catalysed by aspartate aminotransferase: aspB; histidinol-phosphate aminotransferase: hisC.
* L-Arogenate => L-Phenylalanine. L-Arogenate <=> L-Phenylalanine + H2O + CO2 (R00691, EC 4.2.1.51). Catalysed by chorismate mutase / prephenate dehydratase: pheA.
* Indoleglycerol phosphate <=> Indole. Indoleglycerol phosphate <=> Indole + D-Glyceraldehyde 3-phosphate (R02340, EC 4.2.1.20). Catalysed by tryptophan synthase alpha chain: trpA; tryptophan synthase beta chain: trpB.
* Indole => L-Tryptophan. L-Serine + Indole <=> L-Tryptophan + H2O (R00674, EC 4.2.1.20). Catalysed by tryptophan synthase alpha chain: trpA; tryptophan synthase beta chain: trpB.

## Compounds on the reference map, across all species
Phosphoenolpyruvate; L-Tryptophan; L-Phenylalanine; L-Tyrosine; Anthranilate; 5-Phospho-alpha-D-ribose 1-diphosphate; Phenylpyruvate; 3,4-Dihydroxybenzoate; Chorismate; Prephenate; D-Erythrose 4-phosphate; Quinate; D-Fructose 1,6-bisphosphate; L-Aspartate 4-semialdehyde; Indole; Shikimate; 3-Hydroxybenzoate; L-Arogenate; 3-Dehydroquinate; D-Fructose 1-phosphate; 3-(4-Hydroxyphenyl)pyruvate; 5-O-(1-Carboxyvinyl)-3-phosphoshikimate; 1-(2-Carboxyphenylamino)-1-deoxy-D-ribulose 5-phosphate; 3-Dehydroshikimate; Shikimate 3-phosphate; Indoleglycerol phosphate; N-(5-Phospho-D-ribosyl)anthranilate; 2-Dehydro-3-deoxy-D-arabino-heptonate 7-phosphate; 6-Deoxy-5-ketofructose 1-phosphate; 2-Amino-3,7-dideoxy-D-threo-hept-6-ulosonic acid; L-Homophenylalanine; 2-Oxo-4-phenylbutyric acid; 2-Benzylmalic acid; 3-Benzylmalic acid; (4R,5R)-4,5-Dihydroxycyclohexa-1(6),2-diene-1-carboxylate

## Modules complete in this genome
* Shikimate pathway, phosphoenolpyruvate + erythrose-4P => chorismate (M00022)
* Tryptophan biosynthesis, chorismate => tryptophan (M00023)

## Related pathways
* Glycolysis / Gluconeogenesis; Pentose phosphate pathway; Ubiquinone and other terpenoid-quinone biosynthesis; Tyrosine metabolism; Phenylalanine metabolism; Tryptophan metabolism; Carbon fixation by Calvin cycle; Folate biosynthesis
